Pyruvate metabolism in Peptoniphilus vaginalis
Subsystem of 1756987.3 (emmamglass/ProbioticsAndWomensHealth), a genome-scale metabolic model of Peptoniphilus vaginalis. It holds 8 reactions and 10 genes.
The model file names no subsystems; reactions are grouped by the subsystem or pathway that their identifiers have in BiGG, VMH, KEGG or MetaCyc, so a group may be only a fragment of its pathway.
Identifiers like barb:AOA66_0944 are KEGG genes, often of other species, which seem to stand in for this genome's matching genes.

1. Glyoxalase Ii, EC 3.1.2.6
   (R)-S-Lactoylglutathione + H2O <-> D-Lactate + GSH + H+  (cytosol)
   Genes: barb:AOA66_0944 or phar:NCTC13077_00731 or haxi:HAALTHF_35130n or phar:NCTC13077_01375

2. (R)-S-Lactoylglutathione methylglyoxal-lyase (isomerizing), EC 4.4.1.5
   (R)-S-Lactoylglutathione <-> GSH + 2-Oxopropanal  (cytosol)
   Genes: phar:NCTC13077_01041

3. ATP:acetate adenylyltransferase, EC 6.2.1.1
   ATP + Acetate -> Acetyl adenylate + PPi  (cytosol)
   Genes: msv:Mesil_1587

4. Acetyl Adenylate:Coa Acetyltransferase, EC 6.2.1.1
   CoA + Acetyl adenylate <-> AMP + Acetyl-CoA + H+  (cytosol)
   Genes: msv:Mesil_1587

5. Pyruvate Formate Lyase, EC 2.3.1.54
   CoA + Pyruvate <-> Acetyl-CoA + Formate  (cytosol)
   Genes: cdy:F3K33_20780

6. Oxaloacetate Carboxy-Lyase (Pyruvate-Forming), EC 1.1.1.38, 1.1.1.40, 4.1.1.112
   Oxaloacetate + H+ -> CO2 + Pyruvate  (cytosol)
   Genes: phar:NCTC13077_00640

7. ATP:pyruvate, water phosphotransferase, EC 2.7.9.2
   H2O + ATP + Pyruvate -> Phosphoenolpyruvate + Phosphate + AMP + 3 H+  (cytosol)
   Genes: phar:NCTC13077_00902

8. NTP:pyruvate O2-phosphotransferase, EC 2.7.1.40
   NTP + Pyruvate <-> NDP + Phosphoenolpyruvate + H+  (cytosol)
   Genes: phar:NCTC13077_01209